One subsystem of Gut microbiome atlas model msp_1728, a genome-scale metabolic model of unclassified Sutterellaceae (metagenomic species pangenome msp_1728): 5 reactions.
The model file names no subsystems; reactions are grouped by the subsystem or pathway that their identifiers have in BiGG, VMH, KEGG or MetaCyc, so a group may be only a fragment of its pathway.

1. 5-amino-6-(5-phosphoribitylamino)uracil:NADP+ 1'-oxidoreductase, EC 1.1.1.193
   NADPH + H+ + 5-Amino-6--5-phosphoribosylaminouracil → NADP + 5-Amino-6--5-phosphoribitylaminouracil  (cytosol)

2. 6,7-Dimethyl-8-(1-D-ribityl)lumazine:6,7-dimethyl-8-(1-D-ribityl), EC 2.5.1.9
   2 6-7-Dimethyl-8--1-D-ribityllumazine → Riboflavin + 4--1-D-Ribitylamino-5-aminouracil  (cytosol)

3. ATP:riboflavin 5'-phosphotransferase, EC 2.7.1.26
   ATP + Riboflavin → ADP + FMN  (cytosol)

4. ATP:FMN adenylyltransferase, EC 2.7.7.2
   ATP + FMN → PPi + FAD  (cytosol)

5. 6,7-Dimethyl-8-(1-D-ribityl)lumazine:6,7-dimethyl-8-(1-D-ribityl), EC 2.5.1.9
   4--1-D-Ribitylamino-5-aminouracil + 3-4-dihydroxy-2-butanone4-phosphate ⇌ 2 H2O + Phosphate + H+ + 6-7-Dimethyl-8--1-D-ribityllumazine  (cytosol)

Subsystem: Riboflavin metabolism